Path2Models BMID000000141339: Porphyrin and chlorophyll metabolism
Organism: Anolis carolinensis
21 reactions and 24 genes.
The model assigns no subsystems; reactions are grouped by the KEGG pathway of their KEGG reaction, so a group may be only a fragment of its pathway. Arrows are two-way because the pipeline did not curate directions.

1. succinyl-CoA:glycine C-succinyltransferase (decarboxylating), EC 2.3.1.37
   H(+) + glycine + succinyl-CoA(5-) ⇌ CoA + CO(2) + 5-aminolevulinate  (intracellular)
   Genes: alas2 or alas1

2. 5-aminolevulinate hydro-lyase (adding 5-aminolevulinate and cyclizing; porphobilinogen-forming), EC 4.2.1.24
   H(+) + 2 H2O + porphobilinogen(1-) ⇌ 2 5-aminolevulinate  (intracellular)
   Genes: alad

3. Coproporphyrinogen:oxygen oxidoreductase(decarboxylating), EC 1.3.3.3
   2 H(+) + dioxygen + coproporphyrinogen III(4-) ⇌ 2 CO(2) + 2 H2O + protoporphyrinogen(2-)  (intracellular)
   Genes: cpox

4. Uroporphyrinogen-III carboxy-lyase, EC 4.1.1.37
   4 H(+) + uroporphyrinogen III(8-) ⇌ 4 CO(2) + coproporphyrinogen III(4-)  (intracellular)
   Genes: urod

5. Uroporphyrinogen I carboxy-lyase, EC 4.1.1.37
   4 H(+) + uroporphyrinogen I ⇌ 4 CO(2) + coproporphyrinogen I  (intracellular)
   Genes: urod

6. coproporphyrinogen-III:S-adenosyl-L-methionine oxidoreductase(decarboxylating), EC 1.3.99.22
   2 CO(2) + 2 5'-deoxyadenosine + protoporphyrinogen(2-) + 2 L-methionine zwitterion ⇌ 2 S-adenosyl-L-methionine + coproporphyrinogen III(4-)  (intracellular)
   Genes: cpox

7. protoporphyrinogen-IX:oxygen oxidoreductase, EC 1.3.3.4
   3 hydrogen peroxide + Protoporphyrin ⇌ protoporphyrinogen(2-) + 3 dioxygen  (intracellular)
   Genes: ppox

8. Fe(II):oxygen oxidoreductase, EC 1.16.3.1
   4 H(+) + 4 Fe(2+) + dioxygen ⇌ 4 Fe(3+) + 2 H2O  (intracellular)
   Genes: fth1 or LOC100553728 or LOC100553928 or cp

9. Hemoglobin:oxygen oxidoreductase (alpha-methylene-oxydizing, hydroxylating), EC 1.14.99.3
   Fe(3+) + 3 H2O + carbon monoxide(1+) + biliverdin(2-) + FAD + globin ⇌ FADH2 + 3 dioxygen + hemoglobin  (intracellular)
   Genes: hmox1

10. protoporphyrinogen IX:menaquinone oxidoreductase, EC 1.3.5.3
   Protoporphyrin + 3 Menaquinol ⇌ protoporphyrinogen(2-) + 3 Menaquinone  (intracellular)
   Genes: ppox

11. Bilirubin:NAD+ oxidoreductase, EC 1.3.1.24
   H(+) + NADH(2-) + biliverdin(2-) ⇌ bilirubin(2-) + NAD(+)  (intracellular)
   Genes: blvra or blvrb

12. UDPglucuronate beta-D-glucuronosyltransferase(acceptor-unspecific), EC 2.4.1.17
   bilirubin(2-) + 2 UDP-alpha-D-glucuronate(3-) ⇌ bis(beta-glucosyluronate)bilirubin + 2 UDP  (intracellular)
   Genes: LOC100552049 or LOC100560189

13. Bilirubin beta-diglucuronide glucuronosohydrolase, EC 1.-.-.-, 3.2.1.31
   bis(beta-glucosyluronate)bilirubin + 2 H2O + 3 AH2 ⇌ 2 D-glucopyranuronate + 3 an oxidized electron acceptor + D-Urobilinogen  (intracellular)
   Genes: gusb

14. Bilirubin:NADP+ oxidoreductase, EC 1.3.1.24
   H(+) + biliverdin(2-) + NADPH ⇌ NADP(+) + bilirubin(2-)  (intracellular)
   Genes: blvra or blvrb

15. Cytochrome c apocytochrome-c-lyase, EC 4.4.1.17
   holocytochrome c ⇌ heme b + Apocytochrome c  (intracellular)
   Genes: LOC100566296

16. protoheme IX farnesyltransferase, EC 2.5.1.-
   H2O + heme b + Farnesyl diphosphate ⇌ diphosphate(3-) + ferroheme o  (intracellular)
   Genes: LOC100555255

17. R07412
   ferroheme o ⇌ heme a  (intracellular)
   Genes: cox15

18. L-glutamate:tRNA(Glu) ligase (AMP-forming), EC 6.1.1.17, 6.1.1.24
   ATP + L-glutamate + tRNA(Glu) ⇌ diphosphate(3-) + AMP + L-glutamyl-tRNA(Glu)  (intracellular)
   Genes: eprs1 or ears2

19. protoheme ferro-lyase (protoporphyrin-forming), EC 4.99.1.1
   2 H(+) + heme b ⇌ Fe(2+) + Protoporphyrin  (intracellular)
   Genes: fech

20. Hydroxymethylbilane hydro-lyase(cyclizing), EC 4.2.1.75
   H2O + uroporphyrinogen III(8-) ⇌ preuroporphyrinogen(8-)  (intracellular)
   Genes: uros

21. porphobilinogen:(4-[2-carboxyethyl]-3-[carboxymethyl]pyrrol-2-yl)methyltransferase (hydrolysing), EC 2.5.1.61, 4.2.1.24, 4.3.1.8
   H2O + 4 porphobilinogen(1-) ⇌ 4 NH4(+) + preuroporphyrinogen(8-)  (intracellular)
   Genes: hmbs

Genes: alas2, alas1, cpox, gusb, LOC100552049, LOC100560189, blvra, blvrb, LOC100566296, LOC100555255, fech, fth1, LOC100553728, LOC100553928, cp, ppox, urod, uros, hmbs, alad, eprs1, ears2, cox15, hmox1